Protein lipoylation via endogenous pathway in Kordiimonas lacus

Class: Protein modification. Proteins placed by automatic annotation (unreviewed entries).

Sub-pathway: protein N(6)-(lipoyl)lysine from octanoyl-[acyl-carrier-protein]
Step 1 of 2: lipoyl(octanoyl) transferase (EC 2.3.1.181). Genes: lipB (SAMN04488071_2620, A0A1G7C1Q2)
  octanoyl-[ACP] + L-lysyl-[protein] = N(6)-octanoyl-L-lysyl-[protein] + holo-[ACP] + H(+) [RHEA:17665]
Step 2 of 2: lipoyl synthase (EC 2.8.1.8). Genes: lipA (SAMN04488071_1091, A0A1G6WHX1)
  [[Fe-S] cluster scaffold protein carrying a second [4Fe-4S](2+) cluster] + N(6)-octanoyl-L-lysyl-[protein] + 2 oxidized [2Fe-2S]-[ferredoxin] + 2 S-adenosyl-L-methionine + 4 H(+) = [[Fe-S] cluster scaffold protein] + N(6)-[(R)-dihydrolipoyl]-L-lysyl-[protein] + 4 Fe(3+) + 2 hydrogen sulfide + 2 5'-deoxyadenosine + 2 L-methionine + 2 reduced [2Fe-2S]-[ferredoxin] [RHEA:16585]
